(R)-pantothenate biosynthesis in Nocardia mexicana

Class: Cofactor biosynthesis. Proteins placed by automatic annotation (unreviewed entries).

Sub-pathway: (R)-pantoate from 3-methyl-2-oxobutanoate
Step 1 of 2: 3-methyl-2-oxobutanoate hydroxymethyltransferase (EC 2.1.2.11). Genes: panB (DFR68_106501, A0A370H290)
  (6R)-5,10-methylene-5,6,7,8-tetrahydrofolate + 3-methyl-2-oxobutanoate + H2O = 2-dehydropantoate + (6S)-5,6,7,8-tetrahydrofolate [RHEA:11824]
Step 2 of 2: 2-dehydropantoate 2-reductase (EC 1.1.1.169). Genes: DFR68_105397 (A0A370H405)
  (R)-pantoate + NADP(+) = 2-dehydropantoate + NADPH + H(+) [RHEA:16233]

Sub-pathway: beta-alanine from L-aspartate
Step 1 of 1: aspartate 1-decarboxylase (EC 4.1.1.11). Genes: panD (DFR68_109130, A0A370GUF4)
  L-aspartate + H(+) = beta-alanine + CO2 [RHEA:19497]

Sub-pathway: (R)-pantothenate from (R)-pantoate and beta-alanine
Step 1 of 1: pantoate--beta-alanine ligase (AMP-forming) (EC 6.3.2.1). Genes: panC (DFR68_109129, A0A370GV35)
  (R)-pantoate + beta-alanine + ATP = (R)-pantothenate + AMP + diphosphate + H(+) [RHEA:10912]
